Organism: Streptomyces marianii. Proteins placed by automatic annotation (unreviewed entries).

Member: glutamate--cysteine ligase (EC 6.3.2.2). Genes: egtA (FEF34_03335, A0A5R9DXJ1)
  L-cysteine + L-glutamate + ATP = gamma-L-glutamyl-L-cysteine + ADP + phosphate + H(+) [RHEA:13285]
Member: L-histidine N(alpha)-methyltransferase (EC 2.1.1.44). Genes: egtD (FEF34_03350, A0A5R9E202)
  L-histidine + 3 S-adenosyl-L-methionine = hercynine + 3 S-adenosyl-L-homocysteine + 3 H(+) [RHEA:38471]
Member: gamma-glutamyl hercynylcysteine S-oxide synthase (EC 1.14.99.50). Genes: egtB (FEF34_03340, A0A5R9E076)
  gamma-L-glutamyl-L-cysteine + hercynine + O2 = gamma-L-glutamyl-hercynylcysteine S-oxide + H2O [RHEA:42672]
Member: gamma-glutamyl hercynylcysteine S-oxide hydrolase (EC 3.5.1.118). Genes: egtC (FEF34_03345, A0A5R9E2Y3)
  gamma-L-glutamyl-hercynylcysteine S-oxide + H2O = S-(hercyn-2-yl)-L-cysteine S-oxide + L-glutamate [RHEA:42684]

Pathway: ergothioneine biosynthesis (amino-acid biosynthesis) in Streptomyces marianii.
